Plant polysaccharide degradation in Bifidobacterium longum ERR2230133
Subsystem of AGORA2 Bifidobacterium longum ERR2230133, a genome-scale metabolic model of Bifidobacterium longum ERR2230133, version 2.01. It holds 11 reactions and 7 genes.

1. arabinotriose arabinosidase (ARABASE3e), EC 3.2.1.55
   Arabinotriose + 2 H2O → 3 L-arabinose  (extracellular space)
   Genes: ERR2230133.contigs.RAST.CDS.1870 or ERR2230133.contigs.RAST.CDS.788 or ERR2230133.contigs.RAST.CDS.1985 or ERR2230133.contigs.RAST.CDS.1770
   MetaNetX MNXR80461

2. Arabinogalactan degradation by beta-galactosidase, endo-arabinofuranosidase and beta-glucuronidase, extracellular/periplasmatic (ARABINOGALASEe), EC 3.2.1.23, 3.2.1.99, 3.2.1.31
   Larch arabinogalactan + 659 H2O → 92 L-arabinose + 552 D-Galactose + 15 D-glucuronate + 15 H+  (extracellular space)

3. Beta-2-1 fructan degradation, extracellular (KESTOASEe), EC 3.2.1.65
   2 H2O + Kestose (2 fru, 1 glc inulin-type fructo-oligosaccharide) → 2 D-Fructose + D-glucose  (extracellular space)

4. Beta-2-1 fructan degradation, extracellular (KESTOPTASEe), EC 3.2.1.65
   4 H2O + Kestopentaose (4 fru, 1 glc inulin-type fructo-oligosaccharide) → 4 D-Fructose + D-glucose  (extracellular space)

5. Beta-2-1 fructan degradation, extracellular (KESTOTTRASEe), EC 3.2.1.65
   3 H2O + Kestotetraose (3 fru, 1 glc inulin-type fructo-oligosaccharide) → 3 D-Fructose + D-glucose  (extracellular space)

6. a-galactosidase (stachyose) (STYSGH), EC 3.2.1.22
   H2O + Stachyose ⇌ D-Galactose + Raffinose  (cytosol)
   Genes: ERR2230133.contigs.RAST.CDS.227
   MetaNetX MNXR35877

7. Raffinose galactohydrolase (RAFGH), EC 3.2.1.22
   H2O + Raffinose → D-Galactose + Sucrose  (cytosol)
   Genes: ERR2230133.contigs.RAST.CDS.227
   MetaNetX MNXR32322

8. sucrose hydrolyzing enzyme (SUCR), EC 3.2.1.26
   H2O + Sucrose → D-Fructose + D-glucose  (cytosol)
   Genes: ERR2230133.contigs.RAST.CDS.233
   MetaNetX MNXR93687

9. raffinose hydrolyzing enzyme (RAFH), EC 3.2.1.26
   H2O + Raffinose → D-Fructose + Melibiose  (cytosol)
   Genes: ERR2230133.contigs.RAST.CDS.667
   MetaNetX MNXR84097

10. a-galactosidase (melibiose) (GALS3), EC 3.2.1.22
   H2O + Melibiose → D-Galactose + D-glucose  (cytosol)
   Genes: ERR2230133.contigs.RAST.CDS.227
   MetaNetX MNXR93706

11. Xylotetraose degradation (XYLOTTR_DEG)
   4 H2O + Xylooligosaccharide, xylotetraose → 4 aldehydo-D-xylose  (cytosol)

Genes: ERR2230133.contigs.RAST.CDS.1870, ERR2230133.contigs.RAST.CDS.788, ERR2230133.contigs.RAST.CDS.1985, ERR2230133.contigs.RAST.CDS.1770, ERR2230133.contigs.RAST.CDS.227, ERR2230133.contigs.RAST.CDS.667, ERR2230133.contigs.RAST.CDS.233